A KEGG organism pathway
Organism: Halobacillus naozhouensis (Prokaryotes > Bacteria > Bacilli > Halobacillus)
Projected from a reference pathway through KEGG orthologs, so not all of it need apply to this organism.

Reaction sequence 1:
(1) D-Fructose 6-phosphate + D-Glyceraldehyde 3-phosphate <=> D-Erythrose 4-phosphate + D-Xylulose 5-phosphate (R01067, EC 2.2.1.1). Catalysed by transketolase: P9989_06345, P9989_06350, tkt (P9989_11090), tkt (P9989_17795).
(2) D-Erythrose 4-phosphate + D-Fructose 6-phosphate <=> Sedoheptulose 7-phosphate + D-Glyceraldehyde 3-phosphate. Sedoheptulose 7-phosphate + D-Glyceraldehyde 3-phosphate <=> D-Erythrose 4-phosphate + D-Fructose 6-phosphate (R08575, EC 2.2.1.2). Catalysed by transaldolase: fsa (P9989_17800), fsa (P9989_18825).
(3) Sedoheptulose 7-phosphate + D-Glyceraldehyde 3-phosphate <=> D-Ribose 5-phosphate + D-Xylulose 5-phosphate (R01641, EC 2.2.1.1). Catalysed by transketolase: P9989_06345, P9989_06350, tkt.
(4) D-Xylulose 5-phosphate <=> D-Ribulose 5-phosphate. D-Ribulose 5-phosphate <=> D-Xylulose 5-phosphate (R01529, EC 5.1.3.1). Catalysed by ribulose-phosphate 3-epimerase: rpe (P9989_10175).
(5) D-Ribulose 5-phosphate <=> D-Ribose 5-phosphate. D-Ribose 5-phosphate <=> D-Ribulose 5-phosphate (R01056, EC 5.3.1.6). Catalysed by ribose 5-phosphate isomerase A: rpiA (P9989_19785); ribose 5-phosphate isomerase B: rpiB (P9989_17810), rpiB (P9989_18755).

Reaction sequence 2:
(1) D-Ribulose 5-phosphate + Formaldehyde <=> D-arabino-Hex-3-ulose 6-phosphate (R05338, EC 4.1.2.43). Catalysed by 3-hexulose-6-phosphate synthase: P9989_20140.
(2) D-arabino-Hex-3-ulose 6-phosphate <=> D-Fructose 6-phosphate (R05339, EC 5.3.1.27). Catalysed by 6-phospho-3-hexuloisomerase: hxlB (P9989_20135).
(3) D-Fructose 6-phosphate => D-Fructose 1,6-bisphosphate. ATP + D-Fructose 6-phosphate <=> ADP + D-Fructose 1,6-bisphosphate (R00756, EC 2.7.1.11). Catalysed by 6-phosphofructokinase 1: pfkA (P9989_13920).
(4) D-Fructose 1,6-bisphosphate <=> D-Glyceraldehyde 3-phosphate. D-Fructose 1,6-bisphosphate <=> Glycerone phosphate + D-Glyceraldehyde 3-phosphate (R01068, EC 4.1.2.13). Catalysed by fructose-bisphosphate aldolase, class I: P9989_02770; fructose-bisphosphate aldolase, class II: P9989_10820, fba (P9989_18830).

Reaction sequence 3 (genes listed for only part of it):
(1) beta-D-Glucose 6-phosphate => D-Glucono-1,5-lactone 6-phosphate. Reaction R02736 or R10907. No gene is listed for this step.
(2) D-Glucono-1,5-lactone 6-phosphate => 6-Phospho-D-gluconate. Reaction R02035. No gene is listed for this step.
(3) 6-Phospho-D-gluconate => D-Ribulose 5-phosphate. 6-Phospho-D-gluconate + NADP+ <=> D-Ribulose 5-phosphate + CO2 + NADPH + H+ (R01528, EC 1.1.1.44). Catalysed by 6-phosphogluconate dehydrogenase: gnd (P9989_20655). Alternatively: 6-Phospho-D-gluconate + NAD+ <=> D-Ribulose 5-phosphate + CO2 + NADH + H+ (R10221, EC 1.1.1.343). Catalysed by 6-phosphogluconate dehydrogenase: gnd.
(4) D-Ribulose 5-phosphate <=> D-Xylulose 5-phosphate. Reaction R01529 (rpe), as in step 4 of reaction sequence 1.
(5) From the product of step 3: D-Ribulose 5-phosphate <=> D-Ribose 5-phosphate. Reaction R01056 (rpiA, rpiB), as in step 5 of reaction sequence 1.
(6) D-Ribose 5-phosphate + D-Xylulose 5-phosphate <=> Sedoheptulose 7-phosphate + D-Glyceraldehyde 3-phosphate. Reaction R01641 (P9989_06345, P9989_06350, tkt), as in step 3 of reaction sequence 1.
(7) Sedoheptulose 7-phosphate + D-Glyceraldehyde 3-phosphate <=> D-Erythrose 4-phosphate + D-Fructose 6-phosphate. Reaction R08575 (fsa), as in step 2 of reaction sequence 1.
(8) D-Erythrose 4-phosphate + D-Xylulose 5-phosphate <=> D-Fructose 6-phosphate + D-Glyceraldehyde 3-phosphate. Reaction R01067 (P9989_06345, P9989_06350, tkt), as in step 1 of reaction sequence 1.
(9) D-Fructose 6-phosphate <=> alpha-D-Glucose 6-phosphate. alpha-D-Glucose 6-phosphate <=> D-Fructose 6-phosphate (R13199, EC 5.3.1.9). Catalysed by glucose-6-phosphate isomerase: P9989_14440.
(10) alpha-D-Glucose 6-phosphate <=> beta-D-Glucose 6-phosphate (R02739, EC 5.3.1.9). Catalysed by glucose-6-phosphate isomerase: P9989_14440.

Further reactions:
* 2-Dehydro-3-deoxy-6-phospho-D-gluconate <=> D-Glyceraldehyde 3-phosphate + Pyruvate (R05605, EC 4.1.2.14). Catalysed by 2-dehydro-3-deoxyphosphogluconate aldolase / (4S)-4-hydroxy-2-oxoglutarate aldolase: P9989_16365, P9989_17400.
* D-Ribose 5-phosphate <=> 5-Phospho-alpha-D-ribose 1-diphosphate. ATP + D-Ribose 5-phosphate <=> AMP + 5-Phospho-alpha-D-ribose 1-diphosphate (R01049, EC 2.7.6.1). Catalysed by ribose-phosphate pyrophosphokinase: P9989_00480.
* 2-Dehydro-3-deoxy-D-gluconate => 2-Dehydro-3-deoxy-6-phospho-D-gluconate. ATP + 2-Dehydro-3-deoxy-D-gluconate <=> ADP + 2-Dehydro-3-deoxy-6-phospho-D-gluconate (R01541, EC 2.7.1.45). Catalysed by 2-dehydro-3-deoxygluconokinase: P9989_08505, P9989_16370, P9989_17440, P9989_20145.
* D-Glyceraldehyde 3-phosphate => 3-Phospho-D-glycerate. D-Glyceraldehyde 3-phosphate + NADP+ + H2O <=> 3-Phospho-D-glycerate + NADPH + H+ (R01058, EC 1.2.1.9). Catalysed by glyceraldehyde-3-phosphate dehydrogenase (NADP+): P9989_16225.
* D-Fructose 1,6-bisphosphate => D-Fructose 6-phosphate. D-Fructose 1,6-bisphosphate + H2O <=> D-Fructose 6-phosphate + Orthophosphate (R00762, EC 3.1.3.11). Catalysed by fructose-1,6-bisphosphatase II: glpX (P9989_14570), glpX (P9989_17805), glpX (P9989_18815).
* alpha-D-Glucose 6-phosphate <=> beta-D-Fructose 6-phosphate (R02740, EC 5.3.1.9). Catalysed by glucose-6-phosphate isomerase: P9989_14440.
* D-Gluconic acid => 6-Phospho-D-gluconate. ATP + D-Gluconic acid <=> ADP + 6-Phospho-D-gluconate (R01737, EC 2.7.1.12). Catalysed by gluconokinase: gntK (P9989_20660).
* D-Gluconic acid => 2-Keto-D-gluconic acid. D-Gluconic acid + FAD <=> 2-Keto-D-gluconic acid + FADH2 (R01741, EC 1.1.99.3). Catalysed by gluconate 2-dehydrogenase alpha chain: P9989_08615; gluconate 2-dehydrogenase gamma chain: P9989_08610.
* D-Ribose <=> D-Ribose 5-phosphate. ATP + D-Ribose <=> ADP + D-Ribose 5-phosphate (R01051, EC 2.7.1.15). Catalysed by ribokinase: rbsK (P9989_17005), rbsK (P9989_18110).
* alpha-D-Ribose 1-phosphate <=> D-Ribose 5-phosphate (R01057, EC 5.4.2.2, 5.4.2.7). Catalysed by phosphoglucomutase: P9989_15810; phosphopentomutase: deoB (P9989_12195).
* 2-Deoxy-D-ribose 1-phosphate <=> 2-Deoxy-D-ribose 5-phosphate (R02749, EC 5.4.2.7). Catalysed by phosphopentomutase: deoB.
* 2-Deoxy-D-ribose 5-phosphate <=> D-Glyceraldehyde 3-phosphate. 2-Deoxy-D-ribose 5-phosphate <=> D-Glyceraldehyde 3-phosphate + Acetaldehyde (R01066, EC 4.1.2.4). Catalysed by deoxyribose-phosphate aldolase: deoC (P9989_12935).
* Deoxyribose <=> 2-Deoxy-D-ribose 5-phosphate. 2-Deoxy-D-ribose 5-phosphate + ADP <=> Deoxyribose + ATP (R02750, EC 2.7.1.15). Catalysed by ribokinase: rbsK.

Name of this pathway: Pentose phosphate pathway - Halobacillus naozhouensis
KEGG pathway hnz00030
Class: Metabolism > Carbohydrate metabolism

The pentose phosphate pathway is a process of glucose turnover that produces NADPH as reducing equivalents and pentoses as essential parts of nucleotides. There are two different phases in the pathway. One is irreversible oxidative phase in which glucose-6P is converted to ribulose-5P by oxidative decarboxylation, and NADPH is generated. The other is reversible non-oxidative phase in which phosphorylated sugars are interconverted to generate xylulose-5P, ribulose-5P, and ribose-5P. Phosphoribosyl pyrophosphate (PRPP) formed from ribose-5P is an activated compound used in the biosynthesis of histidine and purine/pyrimidine nucleotides. This pathway map also shows the Entner-Doudoroff pathway where 6-P-gluconate is dehydrated and then cleaved into pyruvate and glyceraldehyde-3P.

Modules complete in this genome:
* Formaldehyde assimilation, ribulose monophosphate pathway (M00345)
* PRPP biosynthesis, ribose-5P => PRPP (M00005)
* Pentose phosphate pathway, non-oxidative phase, fructose-6P => ribose-5P (M00007)
* Pentose phosphate pathway, archaea, fructose-6P => ribose-5P (M00580)
